Pathway: Methane metabolism - Novipirellula sp. SH528
KEGG pathway novi00680
Organism: Novipirellula sp. SH528 (Prokaryotes > Bacteria > Planctomycetota > Novipirellula)
Derived from the reference map by orthology, which does not show that the pathway is active here.
Only part of this genome's gene assignments is listed here.
Class: Metabolism > Energy metabolism

Methane is metabolized principally by methanotrophs and methanogens in the global carbon cycle. Methanotrophs consume methane as the only source of carbon, while methanogens produce methane as a metabolic byproduct. Methylotrophs, which are microorganisms that can obtain energy for growth by oxidizing one-carbon compounds, such as methanol and methane, are situated between methanotrophs and methanogens. Methanogens can obtain energy for growth by converting a limited number of substrates to methane under anaerobic conditions. Three types of methanogenic pathways are known: CO2 to methane, methanol to methane, and acetate to methane. Methanogens use 2-mercaptoethanesulfonate (CoM; coenzyme M) as the terminal methyl carrier in methanogenesis and have four enzymes for CoM biosynthesis. Coenzyme B-Coenzyme M heterodisulfide reductase (Hdr), requiring for the final reaction steps of methanogenic pathway, is divided into two types: cytoplasmic HdrABC in most methanogens and membrane-bound HdrED in Methanosarcina species. In methanotrophs and methyltrophs methane is oxidized to form formaldehyde, which is at the diverging point for further oxidation to CO2 for energy source and assimilation for biosynthesis. There are three pathways that convert formaldehyde to C2 or C3 compounds: serine pathway, ribulose monophosphate pathway, and xylulose monophosphate pathway. The first two pathways are found in prokaryotes and the third is found in yeast. As a special case of methylotrophs, various amines can be used as carbon sources in trimethylamine metabolism.

Reactions:
Acetate <=> Acetyl-CoA. ATP + Acetate + CoA <=> AMP + Diphosphate + Acetyl-CoA (R00235, EC 6.2.1.1). Catalysed by acetyl-CoA synthetase: acs (SH528x_000636).
